Activated NTRK2 signals through FYN

Organism: Mus musculus
Source: Reactome R-MMU-9032500; GO: neurotrophin TRK receptor signaling pathway (GO:0048011)

Inferred computationally, by protein orthology, from the curated human pathway; names of forms and residue numbers follow that pathway's proteins.

PMID: 12663749, 26449489, 10051665, 9648856, 20064930, 16860569, 17959796

Parent pathway: Signaling by NTRK2 (TRKB)
Child pathways:
- NTRK2 activates RAC1

Members (sub-pathways included) (5): Bdnf, Dock3, Fyn, Ntrk2, Rac1